Limosilactobacillus fermentum F-6

Carbohydrate-active enzymes of this genome, by CAZy family (locus or protein name [GenBank protein]).
Taxonomy ID: 767453
Lineage: cellular organisms; Bacteria; Bacillati; Bacillota; Bacilli; Lactobacillales; Lactobacillaceae; Limosilactobacillus; Limosilactobacillus fermentum
Glycoside Hydrolases (GH) in 11 proteins; GlycosylTransferases (GT) in 23 proteins; Carbohydrate-Binding Modules (CBM) in 4 proteins

GH2
  LBFF_0268 [AGL88181.1]
GH3
  LBFF_0125 (fragment) [AGL88047.1]
GH13
  LBFF_0754 [AGL88657.1]
GH32
  LBFF_1745 [AGL89635.1]
GH36
  LBFF_1972 [AGL89862.1]
  LBFF_1977 [AGL89867.1]
GH65
  LBFF_0026 [AGL87948.1]
GH73
  LBFF_1624 [AGL89514.1]
  LBFF_1460 [AGL89353.1]
  LBFF_1770 [AGL89660.1]
GH73+CBM50+CBM50+CBM50+CBM50+CBM50
  LBFF_2008 [AGL89898.1]
GT2
  LBFF_1538 [AGL89430.1]
  LBFF_0091 [AGL88013.1]
  LBFF_0094 [AGL88016.1]
  LBFF_1527 [AGL89419.1]
  LBFF_1530 [AGL89422.1]
  LBFF_0090 (LgtD) (fragment) [AGL88012.1]
  LBFF_0093 [AGL88015.1]
GT4
  LBFF_0053 [AGL87975.1]
  LBFF_1505 [AGL89397.1]
  LBFF_0052 [AGL87974.1]
  LBFF_1504 [AGL89396.1]
  LBFF_0092 [AGL88014.1]
  LBFF_1543 [AGL89435.1]
GT28
  LBFF_0593 (MurG) [AGL88499.1]
GT51
  LBFF_1294 [AGL89187.1]
  LBFF_1446 [AGL89339.1]
GT111
  LBFF_1552 [AGL89444.1]
  LBFF_1550 [AGL89442.1]
GT113
  LBFF_1548 [AGL89440.1]
GT119
  LBFF_0624 [AGL88530.1]
  LBFF_0488 [AGL88397.1]
GT125
  LBFF_1549 [AGL89441.1]
GTnc
  LBFF_1546 [AGL89438.1]
CBM50
  LBFF_0425 [AGL88336.1]
  LBFF_1489 [AGL89382.1]
  LBFF_0558 [AGL88467.1]